Organism: Phyllostachys heterocycla
Source: PlantRegMap
Method: promoter motif matches that lie in conserved elements or pass the FunTFBS conservation filter

Targets with a functional binding site (FunTFBS) (1):
PH01001031G0270

Targets with a motif in a conserved element (4):
PH01000032G1740, PH01000040G2100, PH01000139G0420, PH01007786G0030

Regulon: PH01000031G1000 targets
